Starch and sucrose metabolism in Vibrio splendidus
Subsystem of Vibrio_splendidus_S52_bc47_testmultiplegenomes (TheMEMOLab/SalmonMicrobialGenomeAtlas_SMGA), a genome-scale metabolic model of Vibrio splendidus. It holds 11 reactions and 6 genes.

reaction | equation | compartment | EC | gene rule | PMID
1,4-beta-D-Glucan glucohydrolase | cellobiose + H2O -> 2 D-glucose | cytosol | 3.2.1.21, 3.2.1.74 | Vibrio_splendidus_S52_bc47__testmultiplegenomes.RAST.CDS.2189 or Vibrio_splendidus_S52_bc47__testmultiplegenomes.RAST.CDS.2188 | -
Maltose phosphorylase | Maltose + phosphate <-> beta D-Glucose 1-phosphate + D-glucose | cytosol | - | Vibrio_splendidus_S52_bc47__testmultiplegenomes.RAST.CDS.4535 | -
trehalose-6-phosphate hydrolase | H2O + alpha,alpha-Trehalose 6-phosphate -> D-Glucose 6-phosphate + D-glucose | cytosol | 3.2.1.122, 3.2.1.93 | Vibrio_splendidus_S52_bc47__testmultiplegenomes.RAST.CDS.1769 | -
UDPglucose Pyrophosphohydrolase | H2O + UDPglucose -> D-Glucose 1-phosphate + 2 H+ + UMP | cytosol | 3.6.1.45, 3.6.1.8, 3.6.1.9 | Vibrio_splendidus_S52_bc47__testmultiplegenomes.RAST.CDS.303 | -
Maltodextrin phosphorylase (maltopentaose) | maltopentaose + phosphate <-> D-Glucose 1-phosphate + Maltotetraose | cytosol | 2.4.1.1 | Vibrio_splendidus_S52_bc47__testmultiplegenomes.RAST.CDS.4535 | -
Maltodextrin phosphorylase (maltohexaose) | Maltohexaose + phosphate <-> D-Glucose 1-phosphate + maltopentaose | cytosol | 2.4.1.1 | Vibrio_splendidus_S52_bc47__testmultiplegenomes.RAST.CDS.4535 | -
Amylomaltase (maltopentaose) | Maltose + maltopentaose -> D-glucose + Maltohexaose | cytosol | 2.4.1.25 | Vibrio_splendidus_S52_bc47__testmultiplegenomes.RAST.CDS.4536 | -
Amylomaltase (maltohexaose) | Maltose + Maltohexaose -> D-glucose + maltoheptaose | cytosol | 2.4.1.25 | Vibrio_splendidus_S52_bc47__testmultiplegenomes.RAST.CDS.4536 | -
Amylomaltase (maltotetraose) | Maltose + Maltotetraose -> D-glucose + maltopentaose | cytosol | 2.4.1.25 | Vibrio_splendidus_S52_bc47__testmultiplegenomes.RAST.CDS.4536 | -
maltodextrin phosphorylase | Maltotetraose + phosphate -> D-Glucose 1-phosphate + maltotriose | cytosol | - | Vibrio_splendidus_S52_bc47__testmultiplegenomes.RAST.CDS.4535 | -
Amylomaltase (maltotriose) | Maltose + maltotriose -> D-glucose + Maltotetraose | cytosol | 2.4.1.25 | Vibrio_splendidus_S52_bc47__testmultiplegenomes.RAST.CDS.4536 | -

Genes: Vibrio_splendidus_S52_bc47__testmultiplegenomes.RAST.CDS.4536, Vibrio_splendidus_S52_bc47__testmultiplegenomes.RAST.CDS.2189, Vibrio_splendidus_S52_bc47__testmultiplegenomes.RAST.CDS.2188, Vibrio_splendidus_S52_bc47__testmultiplegenomes.RAST.CDS.4535, Vibrio_splendidus_S52_bc47__testmultiplegenomes.RAST.CDS.1769, Vibrio_splendidus_S52_bc47__testmultiplegenomes.RAST.CDS.303